Adgf-A2
Organism: Drosophila melanogaster

Receptors in cell-cell communication lists:
- Cad96Cb: listed by FlyPhoneDB2; other; low rank; prediction
- Nep2 (Neprilysin-2): listed by FlyPhoneDB2; other; low rank; prediction
- Nep3 (Neprilysin-3): listed by FlyPhoneDB2; other; low rank; prediction
- Nep5: listed by FlyPhoneDB2; other; moderate rank; prediction
- bai (Transmembrane emp24 domain-containing protein bai): listed by FlyPhoneDB2; other; low rank; prediction
- sws (Neuropathy target esterase sws): listed by FlyPhoneDB2; other; low rank; prediction
- tor (Tyrosine-protein kinase receptor torso): listed by FlyPhoneDB2; other; low rank; prediction